Purine nucleoside salvage in Acrocephalus arundinaceus

Class: Purine metabolism. Proteins placed by automatic annotation (unreviewed entries).

Member: purine-nucleoside phosphorylase (EC 2.4.2.1). Genes: Pnp_0 (ACRARU_R03255, A0A7K7P8V3)
  guanosine + phosphate = alpha-D-ribose 1-phosphate + guanine [RHEA:13233]
  inosine + phosphate = alpha-D-ribose 1-phosphate + hypoxanthine [RHEA:27646]
  2'-deoxyinosine + phosphate = 2-deoxy-alpha-D-ribose 1-phosphate + hypoxanthine [RHEA:27750]
  2'-deoxyguanosine + phosphate = 2-deoxy-alpha-D-ribose 1-phosphate + guanine [RHEA:27738]
Member: purine-nucleoside phosphorylase (EC 2.4.2.1). Genes: Pnp_1 (ACRARU_R15369, A0A7K7PZT6)
  inosine + phosphate = alpha-D-ribose 1-phosphate + hypoxanthine [RHEA:27646]
  guanosine + phosphate = alpha-D-ribose 1-phosphate + guanine [RHEA:13233]
  2'-deoxyguanosine + phosphate = 2-deoxy-alpha-D-ribose 1-phosphate + guanine [RHEA:27738]
  2'-deoxyinosine + phosphate = 2-deoxy-alpha-D-ribose 1-phosphate + hypoxanthine [RHEA:27750]
